Lipid metabolism > phytosterols > phytosterol conjugation > 3-beta hydroxysteroid dehydrogenase
Cyanidioschyzon merolae, MapMan bin assignment (Mercator4 X4, Ensembl Plants 39)

Identifier: 5.5.2.2
Parent bin: Lipid metabolism > phytosterols > phytosterol conjugation

Genes assigned to this bin (1):
- CYME_CMP217C (probable NAD(P) dependent 3-beta-hydroxysteroid dehydrogenase)
